# Protein homeostasis > ubiquitin-proteasome system > ubiquitin-fold protein deconjugation > SUMO deconjugation > protease (SPF)

Organism: Erigeron canadensis
Source: MapMan bin assignment (PLAZA 5.0)

Genes assigned to this bin (3):
- ECA232G4048
- ECA234G2749
- ECA246G3273

Identifier: 19.2.3.2.2
Parent bin: Protein homeostasis > ubiquitin-proteasome system > ubiquitin-fold protein deconjugation > SUMO deconjugation
